MapMan bin: Photosynthesis > photorespiration
Species: Glycine max
Database: MapMan bin assignment (PLAZA 5.0)
Identifier: 1.3
Parent bin: Photosynthesis
Child terms with annotated genes: Photosynthesis > photorespiration > phosphoglycolate phosphatase (4); Photosynthesis > photorespiration > glycolate oxidase (5); Photosynthesis > photorespiration > aminotransferase activities (4); Photosynthesis > photorespiration > glycine decarboxylase complex (15); Photosynthesis > photorespiration > serine hydroxymethyltransferase (SHM) (11); Photosynthesis > photorespiration > hydroxypyruvate reductase activities (9); Photosynthesis > photorespiration > glycerate kinase (2); Photosynthesis > photorespiration > glycerate:glycolate transporter (4)

Photosynthesis > photorespiration > phosphoglycolate phosphatase (4):
Glyma.15G121300, LOC100798113, LOC100305976, LOC100820476

Photosynthesis > photorespiration > glycolate oxidase (5):
LOC100170730 LOC100170736 LOC100777153 LOC100798937 LOC100800520

Photosynthesis > photorespiration > aminotransferase activities (4):
- LOC100787173 (glutamate--glyoxylate aminotransferase 2)
- LOC100786630 (serine--glyoxylate aminotransferase-like)
- LOC732565 (serine glyoxylate aminotransferase 3)
- ALAAT2 (alanine aminotransferase 2)

Photosynthesis > photorespiration > glycine decarboxylase complex (15):
LOC100305815, LOC100306654, LOC100777528, LOC100778188, LOC100785811, LOC100788043, LOC100792708, LOC100795673, LOC100796561, LOC100800509, LOC100804288, LOC100809241, LOC100814366, LOC100819714, LOC547523

Photosynthesis > photorespiration > serine hydroxymethyltransferase (SHM) (11):
LOC100305381, LOC100499634, LOC100499635, LOC100776419, LOC100779843, LOC100799472, LOC100810926, LOC100812952, LOC100815417, LOC100816213, SHMT

Photosynthesis > photorespiration > hydroxypyruvate reductase activities (9):
Glyma.08G205000, LOC100776237, LOC100776772, LOC100777313, LOC100779623, LOC100812243, LOC102662120, LOC547640, P42-1

Photosynthesis > photorespiration > glycerate kinase (2):
LOC100820573, LOC100806896

Photosynthesis > photorespiration > glycerate:glycolate transporter (4):
- LOC100807656 (plastidal glycolate/glycerate translocator 1, chloroplastic)
- LOC100818144 (plastidal glycolate/glycerate translocator 1, chloroplastic)
- LOC100775540 (plastidal glycolate/glycerate translocator 1, chloroplastic)
- LOC100779994 (plastidal glycolate/glycerate translocator 1, chloroplastic)
